A KEGG organism pathway
Organism: Phosphitispora sp. TUW77 (Prokaryotes > Bacteria > Clostridia > Phosphitispora)
The steps and any description are KEGG's general ones. This genome's genes are matched to them by orthology.
Only part of this genome's gene assignments is listed here.

Genes:
pfkA (ABFY19_04565): 6-phosphofructokinase 1 [K00850; EC 2.7.1.11]
eno (ABFY19_12375): enolase 1/2/3 [K01689; EC 4.2.1.11]
rho (ABFY19_13315): transcription termination factor Rho [K03628]
hfq (ABFY19_06660): host factor-I protein [K03666]
dnaK (ABFY19_10975): molecular chaperone DnaK [K04043]
groL (ABFY19_02365): chaperonin GroEL [K04077; EC 5.6.1.7]
rnr (ABFY19_12360): ribonuclease R [K12573; EC 3.1.13.1]
rny (ABFY19_06875): ribonucrease Y [K18682; EC 3.1.-.-]

The pathway described above: RNA degradation - Phosphitispora sp. TUW77
KEGG pathway phos03018
Class: Genetic Information Processing > Folding, sorting and degradation

The correct processing, quality control and turnover of cellular RNA molecules are critical to many aspects in the expression of genetic information. In eukaryotes, two major pathways of mRNA decay exist and both pathways are initiated by poly(A) shortening of the mRNA. In the 5' to 3' pathway, this is followed by decapping which then permits the 5' to 3' exonucleolytic degradation of transcripts. In the 3' to 5' pathway, the exosome, a large multisubunit complex, plays a key role. The exosome exists in archaeal cells, too. In bacteria, endoribonuclease E, a key enzyme involved in RNA decay and processing, organizes a protein complex called degradosome. RNase E or R interacts with the phosphate-dependent exoribonuclease polynucleotide phosphorylase, DEAD-box helicases, and additional factors in the RNA-degrading complex.
